# Protein degradation > peptidase families > serine-type peptidase activities > SppA plastidial protease

Organism: Chondrus crispus
Source: MapMan bin assignment (Mercator4 X4, Ensembl Plants 39)

Genes assigned to this bin (1):
- CHC_T00002042001 (hypothetical protein)

Identifier: 19.5.2.7
Parent bin: Protein degradation > peptidase families > serine-type peptidase activities
